Organism: Piscibacillus halophilus. Proteins placed by automatic annotation (unreviewed entries).

Sub-pathway: heme A from heme O
Step 1 of 1: heme a synthase (EC 1.17.99.9). Genes: ctaA (SAMN05216362_14412, A0A1H9L685)
  Fe(II)-heme o + 2 A + H2O = Fe(II)-heme a + 2 AH2 [RHEA:63388]

Pathway: heme A biosynthesis (porphyrin-containing compound metabolism) in Piscibacillus halophilus.
